# RNA biosynthesis > transcriptional regulation > C2C2 transcription factor superfamily > transcription factor (BBX-DBB)

Organism: Calamus simplicifolius
Source: MapMan bin assignment (PLAZA 5.0)

Genes assigned to this bin (6):
CALSI_Maker00035791, CALSI_Maker00000209, CALSI_Maker00047007, CALSI_Maker00048416, CALSI_Maker00028621, CALSI_Maker00043982

Identifier: 15.5.1.1
Parent bin: RNA biosynthesis > transcriptional regulation > C2C2 transcription factor superfamily
